# Coenzyme metabolism > chlorophyll metabolism > chlorophyll biosynthesis > Mg-protoporphyrin IX O-methyltransferase (CHLM)

Organism: Arabidopsis thaliana
Source: MapMan bin assignment (PLAZA 5.0)

Genes assigned to this bin (1):
- CHLM (magnesium-protoporphyrin IX methyltransferase)

Identifier: 7.13.1.2
Parent bin: Coenzyme metabolism > chlorophyll metabolism > chlorophyll biosynthesis
